Organism: Lonicera japonica
Source: MapMan bin assignment (PLAZA 5.0)

Subgroup 1 (4):
Lj1A50G82, Lj2A1167T98, Lj3A729T52, Lj6C610T3

Subgroup 2 (3):
Lj4A737T60, Lj4A717G29, Lju188C3T3

Subgroup 3 (1):
Lj1C38T5

Subgroup 4 (2):
Lj1P969T46, Lj2C1103T3

MapMan bin: Cytoskeleton organisation > microfilament network > actin-membrane compartment interaction > NET-type actin-membrane nexus protein families
Identifier: 20.2.5.1
Parent bin: Cytoskeleton organisation > microfilament network > actin-membrane compartment interaction
Child terms with annotated genes: Cytoskeleton organisation > microfilament network > actin-membrane compartment interaction > NET-type actin-membrane nexus protein families > actin-binding protein (NET1) (4); Cytoskeleton organisation > microfilament network > actin-membrane compartment interaction > NET-type actin-membrane nexus protein families > actin-binding protein (NET2) (3); Cytoskeleton organisation > microfilament network > actin-membrane compartment interaction > NET-type actin-membrane nexus protein families > actin-binding protein (NET3) (1); Cytoskeleton organisation > microfilament network > actin-membrane compartment interaction > NET-type actin-membrane nexus protein families > actin-binding protein (NET4) (2)
